One subsystem of pAo_NRRL_3483 (panAsp-GEM), a genome-scale metabolic model of Aspergillus oryzae: 15 reactions and 24 genes.

reaction | equation | compartment | EC | gene rule | PMID
Phosphoglucomutase | alpha-D-glucose 6-phosphate <=> alpha-D-glucose 1-phosphate | cytoplasm | 5.4.2.2 | cluster_1939 or cluster_3921 or cluster_4723 | -
UDP glucose pyrophosphorylase | alpha-D-glucose 1-phosphate + UTP <=> diphosphate + UDP-glucose | cytoplasm | 2.7.7.9 | cluster_5066 | -
UDP-glucose 4-epimerase | UDP-D-galactose <=> UDP-glucose | cytoplasm | 5.1.3.2 | cluster_11350 or cluster_9311 or cluster_9789 | -
UTP-galactose-1-phosphate uridylyltransferase | alpha-D-galactose 1-phosphate + UDP-glucose <=> alpha-D-glucose 1-phosphate + UDP-D-galactose | cytoplasm | 2.7.7.12 | cluster_11088 | -
UTP-galactose-1-phosphate uridylyltransferase | alpha-D-galactose 1-phosphate + UTP <=> diphosphate + UDP-D-galactose | cytoplasm | 2.7.7.10 | cluster_11088 | -
Alpha-galactosidase | H2O + melibiose => D-galactose + alpha-D-glucose | cytoplasm | 3.2.1.22 | cluster_1210 or cluster_4117 | -
Aldehyde reductase | D-galactose + NADPH <=> galactitol + NADP(+) | cytoplasm | 1.1.1.21 | cluster_10698 or cluster_11906 or cluster_12786 or cluster_315 | -
Galactokinase | ATP + D-galactose => ADP + alpha-D-galactose 1-phosphate | cytoplasm | 2.7.1.6 | cluster_7081 | -
Galactose oxidase | D-galactose + oxygen + H2O => D-galactonate + hydrogen peroxide | cytoplasm | 1.1.3.9 | cluster_3885 or cluster_4504 | -
Beta-fructofuranosidase | H2O + sucrose => D-fructose + alpha-D-glucose | extracellular | 3.2.1.26 | cluster_3333 | -
Beta-fructofuranosidase | H2O + raffinose => D-fructose + melibiose | extracellular | 3.2.1.26 | cluster_3333 | -
Alpha-galactosidase | H2O + melibiose => D-galactose + alpha-D-glucose | extracellular | 3.2.1.22 | cluster_3846 or cluster_4882 or cluster_7171 | -
Tagatose kinase | ATP + tagatose <=> ADP + tagatose 6-phosphate | cytoplasm | 2.7.1.101 | - | -
Phosphofructokinase | ATP + tagatose 6-phosphate <=> ADP + D-tagatofuranose 1,6-bisphosphate | cytoplasm | 2.7.1.11 | cluster_3556 | -
Tagatose-bisphosphate aldolase | D-tagatofuranose 1,6-bisphosphate <=> D-glyceraldehyde 3-phosphate + glycerone phosphate | cytoplasm | 4.1.2.40 | cluster_1039 or cluster_11974 | -

Genes: cluster_10698, cluster_11906, cluster_12786, cluster_315, cluster_7081, cluster_11088, cluster_11350, cluster_9311, cluster_9789, cluster_5066, cluster_1939, cluster_3921, cluster_4723, cluster_1210, cluster_4117, cluster_3846, cluster_4882, cluster_7171, cluster_3333, cluster_3885, cluster_4504, cluster_1039, cluster_11974, cluster_3556

Subsystem: Galactose/Galactitol metabolism